3-deoxy-D-manno-octulosonate biosynthesis in Flavobacterium stagni

Class: Carbohydrate biosynthesis. Proteins placed by automatic annotation (unreviewed entries).

Sub-pathway: 3-deoxy-D-manno-octulosonate from D-ribulose 5-phosphate
Step 2 of 3: 3-deoxy-8-phosphooctulonate synthase (EC 2.5.1.55). Genes: EQG61_05570 (A0A4Q1KBZ4)
  D-arabinose 5-phosphate + phosphoenolpyruvate + H2O = 3-deoxy-alpha-D-manno-2-octulosonate-8-phosphate + phosphate [RHEA:14053]
